Organism: Cannabis sativa. Proteins placed by automatic annotation (unreviewed entries).

Sub-pathway: trans-cinnamate from L-phenylalanine
Step 1 of 1: phenylalanine ammonia-lyase (EC 4.3.1.24); phenylalanine/tyrosine ammonia-lyase (EC 4.3.1.25). Genes: PAL (V5KWZ6), G4B88_025513 (A0A7J6DJV5), LOC115709383 (A0A7J6E6E5), evm.TU.03.789 (A0A7J6E8D8), G4B88_009235 (A0A7J6ETV0), G4B88_026194 (A0A7J6EW28), G4B88_026205 (A0A7J6EW32), G4B88_025519 (A0A7J6F4R2), G4B88_011233 (A0A7J6GDB2), LOC115709862 (A0A7J6GGT4), G4B88_008147 (A0A7J6I8V6), G4B88_008105 (A0A7J6I8X2), G4B88_008106 (A0A7J6I9V2), LOC115710187 (A0A803QX80), LOC115711372 (A0AB40EBX8)
  L-phenylalanine = (E)-cinnamate + NH4(+) [RHEA:21384]

Not placed at a step:
Other members. Genes: evm.TU.02.783 (A0A7J6HDV6)

Pathway: trans-cinnamate biosynthesis (phenylpropanoid metabolism) in Cannabis sativa.
